Nucleotide excision repair - Nonomuraea phyllanthi
KEGG pathway now03420
Organism: Nonomuraea phyllanthi (Prokaryotes > Bacteria > Actinomycetota > Nonomuraea)
Derived from the reference map by orthology, which does not show that the pathway is active here.
Class: Genetic Information Processing > Replication and repair

Genes
  mfd (GBF35_45140): transcription-repair coupling factor [K03723; EC 5.6.2.4]
  uvrA (GBF35_33160): excinuclease ABC subunit UvrA [K03701]
  uvrB (GBF35_18865): excinuclease ABC subunit UvrB [K03702]
  uvrC (GBF35_33140): excinuclease ABC subunit UvrC [K03703]
  pcrA (GBF35_05440): DNA helicase PcrA [K03657; EC 5.6.2.4]
  GBF35_44015: AAA family ATPase [K03657; EC 5.6.2.4]
  GBF35_44055: AAA family ATPase [K03657; EC 5.6.2.4]
  ligA (GBF35_42935): NAD-dependent DNA ligase LigA [K01972; EC 6.5.1.2]
  GBF35_47790: helicase [K10843; EC 5.6.2.4]
